Lipid IV(A) biosynthesis in Quercus lobata

Class: Glycolipid biosynthesis. Proteins placed by automatic annotation (unreviewed entries).

Sub-pathway: lipid IV(A) from (3R)-3-hydroxytetradecanoyl-[acyl-carrier-protein] and UDP-N-acetyl-alpha-D-glucosamine
Step 2 of 6: UDP-3-O-acyl-N-acetylglucosamine deacetylase (EC 3.5.1.108). Genes: QL03p035908 (A0A7N2L870)
  a UDP-3-O-[(3R)-3-hydroxyacyl]-N-acetyl-alpha-D-glucosamine + H2O = a UDP-3-O-[(3R)-3-hydroxyacyl]-alpha-D-glucosamine + acetate [RHEA:67816]

Not placed at a step:
Other members. Genes: LOC115958069 (A0A7N2M9C3)
